Polypeptide chain elongation in Pseudohaliea rubra DSM 19751

Class: Protein biosynthesis. Proteins placed by automatic annotation (unreviewed entries).

Other members. Genes: efp (HRUBRA_01501, A0A095WZ18)
